AGORA2 Kandleria vitulina DSM 20405: Thiamine metabolism
Organism: Kandleria vitulina DSM 20405
7 reactions and 11 genes.
Reactions are grouped by the subsystem they have in other AGORA2 strains.

1. thiazole phosphate synthesis
   ATP + L-cysteine + 1-deoxy-D-xylulose 5-phosphate + L-tyrosine -> 4-Hydroxy-benzyl alcohol + 4-Methyl-5-(2-phosphoethyl)-thiazole + L-alanine + AMP + CO2 + H2O + H+ + Diphosphate  (cytoplasm)
   Genes: g.241318.CDS.571 and unknown gene and g.241318.CDS.626 and (g.241318.CDS.816 or g.241318.CDS.921) and g.241318.CDS.709 and unknown gene
   MetaNetX MNXR69971

2. thiamine-phosphate diphosphorylase, EC 2.5.1.3
   2-Methyl-4-amino-5-hydroxymethylpyrimidine diphosphate + 4-Methyl-5-(2-phosphoethyl)-thiazole + H+ -> Diphosphate + Thiamin monophosphate  (cytoplasm)
   Genes: g.241318.CDS.152 or g.241318.CDS.478
   MetaNetX MNXR55960

3. Thiamin Pyrophosphokinase (Ec 2.7.6.2)
   ATP + Thiamin -> AMP + H+ + Thiamine diphosphate  (cytoplasm)
   Genes: g.241318.CDS.690
   KEGG R00619; MetaNetX MNXR104886

4. thiaminase, EC 3.5.99.2
   H2O + Thiamin -> 4-Amino-5-hydroxymethyl-2-methylpyrimidine + 4-Methyl-5-(2-hydroxyethyl)-thiazole + H+  (cytoplasm)
   Genes: g.241318.CDS.83
   MetaNetX MNXR5106

5. hydroxymethylpyrimidine kinase (ATP), EC 2.7.1.49
   4-Amino-5-hydroxymethyl-2-methylpyrimidine + ATP -> 4-Amino-2-methyl-5-phosphomethylpyrimidine + ADP + H+  (cytoplasm)
   Genes: g.241318.CDS.462
   MetaNetX MNXR2985

6. phosphomethylpyrimidine kinase, EC 2.7.4.7
   4-Amino-2-methyl-5-phosphomethylpyrimidine + ATP -> 2-Methyl-4-amino-5-hydroxymethylpyrimidine diphosphate + ADP  (cytoplasm)
   Genes: g.241318.CDS.462
   MetaNetX MNXR69768

7. hydroxyethylthiazole kinase, EC 2.7.1.50
   4-Methyl-5-(2-hydroxyethyl)-thiazole + ATP -> 4-Methyl-5-(2-phosphoethyl)-thiazole + ADP + H+  (cytoplasm)
   Genes: g.241318.CDS.473
   MetaNetX MNXR2946

Genes: g.241318.CDS.473, g.241318.CDS.462, g.241318.CDS.571, g.241318.CDS.626, g.241318.CDS.816, g.241318.CDS.921, g.241318.CDS.709, g.241318.CDS.690, g.241318.CDS.83, g.241318.CDS.152, g.241318.CDS.478